Galactose metabolism in Vandammella animalimorsus

Class: Carbohydrate metabolism. Proteins placed by automatic annotation (unreviewed entries).

Member: UDP-glucose 4-epimerase (EC 5.1.3.2). Genes: galE (CK625_10175, A0A2A2AFV1)
  UDP-alpha-D-glucose = UDP-alpha-D-galactose [RHEA:22168]
